Protoporphyrin-IX biosynthesis in Comamonas terrigena

Class: Porphyrin-containing compound metabolism. Proteins placed by automatic annotation (unreviewed entries).

Sub-pathway: 5-aminolevulinate from L-glutamyl-tRNA(Glu)
Step 1 of 2: glutamyl-tRNA reductase (EC 1.2.1.70). Genes: hemA (CRM82_06615, A0A2A7USS1)
  (S)-4-amino-5-oxopentanoate + tRNA(Glu) + NADP(+) = L-glutamyl-tRNA(Glu) + NADPH + H(+) [RHEA:12344]
Step 2 of 2: glutamate-1-semialdehyde 2,1-aminomutase (EC 5.4.3.8). Genes: hemL (CRM82_07625, A0A2A7UT06)
  (S)-4-amino-5-oxopentanoate = 5-aminolevulinate [RHEA:14265]

Sub-pathway: coproporphyrinogen-III from 5-aminolevulinate
Step 1 of 4: porphobilinogen synthase (EC 4.2.1.24). Genes: CRM82_03970 (A0A2A7V093)
  2 5-aminolevulinate = porphobilinogen + 2 H2O + H(+) [RHEA:24064]
Step 2 of 4: hydroxymethylbilane synthase (EC 2.5.1.61). Genes: hemC (CRM82_06970, A0A2A7USX8)
  4 porphobilinogen + H2O = hydroxymethylbilane + 4 NH4(+) [RHEA:13185]
Step 3 of 4: uroporphyrinogen-III synthase (EC 4.2.1.75). Genes: CRM82_06965 (A0A2A7USY1)
  hydroxymethylbilane = uroporphyrinogen III + H2O [RHEA:18965]
Step 4 of 4: uroporphyrinogen decarboxylase (EC 4.1.1.37). Genes: hemE (CRM82_04755, A0A2A7V042)
  uroporphyrinogen III + 4 H(+) = coproporphyrinogen III + 4 CO2 [RHEA:19865]

Sub-pathway: protoporphyrinogen-IX from coproporphyrinogen-III (AdoMet route)
Step 1 of 1: coproporphyrinogen dehydrogenase (EC 1.3.98.3). Genes: hemN (CRM82_17875, A0A2A7UYE0)
  coproporphyrinogen III + 2 S-adenosyl-L-methionine = protoporphyrinogen IX + 2 5'-deoxyadenosine + 2 L-methionine + 2 CO2 [RHEA:15425]

Sub-pathway: protoporphyrinogen-IX from coproporphyrinogen-III (O2 route)
Step 1 of 1: coproporphyrinogen oxidase (EC 1.3.3.3). Genes: hemF (CRM82_14315, A0A2A7UWF3)
  coproporphyrinogen III + O2 + 2 H(+) = protoporphyrinogen IX + 2 CO2 + 2 H2O [RHEA:18257]

Sub-pathway: protoporphyrin-IX from protoporphyrinogen-IX
Step 1 of 1. Genes: CRM82_03975 (A0A2A7URI2)
  protoporphyrinogen IX + 3 A = protoporphyrin IX + 3 AH2 [RHEA:62000]
